Organism: Monilinia laxa. Proteins placed by automatic annotation (unreviewed entries).

Sub-pathway: L-glutamate 5-semialdehyde from L-glutamate
Step 2 of 2: glutamate-5-semialdehyde dehydrogenase (EC 1.2.1.41). Genes: EYC80_004514 (A0A5N6KHJ7)
  L-glutamate 5-semialdehyde + phosphate + NADP(+) = L-glutamyl 5-phosphate + NADPH + H(+) [RHEA:19541]

Sub-pathway: L-proline from L-glutamate 5-semialdehyde
Step 1 of 1: pyrroline-5-carboxylate reductase (EC 1.5.1.2). Genes: EYC80_003025 (A0A5N6KDQ4)
  L-proline + NADP(+) = (S)-1-pyrroline-5-carboxylate + NADPH + 2 H(+) [RHEA:14109]

Not placed at a step:
Other members. Genes: EYC80_004413 (A0A5N6KN39)

Pathway: L-proline biosynthesis (amino-acid biosynthesis) in Monilinia laxa.
